Transport, extracellular in Lacimicrobium alkaliphilum YelD216
Subsystem of EMBL GEMs Lacimicrobium alkaliphilum YelD216, a genome-scale metabolic model of Lacimicrobium alkaliphilum YelD216. It holds 31 reactions and 24 genes.
The model file names no subsystems; reactions are grouped by the subsystem or pathway that their identifiers have in BiGG, VMH, KEGG or MetaCyc, so a group may be only a fragment of its pathway.

1. Acetaldehyde reversible transport
   Acetaldehyde [extracellular space] <=> Acetaldehyde [cytosol]
   Genes: none (spontaneous)

2. L alanine reversible transport via proton symport
   L-Alanine [extracellular space] + H+ [extracellular space] <=> L-Alanine [cytosol] + H+ [cytosol]
   Genes: WP_062478852.1 or WP_062484066.1

3. Alanine-Sodium symporter
   L-Alanine [extracellular space] + Sodium [extracellular space] => L-Alanine [cytosol] + Sodium [cytosol]
   Genes: WP_062478852.1

4. L arganine reversible transport via proton symport
   L-Arginine [extracellular space] + H+ [extracellular space] => L-Arginine [cytosol] + H+ [cytosol]
   Genes: WP_062481746.1

5. Benzoate transport (diffusion)
   Benzoate [extracellular space] <=> Benzoate [cytosol]
   Genes: none (spontaneous)

6. Choline transport via proton symport
   Choline [extracellular space] + H+ [extracellular space] <=> Choline [cytosol] + H+ [cytosol]
   Genes: WP_062484307.1

7. CO2 transporter via diffusion
   CO2 [extracellular space] <=> CO2 [cytosol]
   Genes: none (spontaneous)

8. Deoxyadenosine transport in via proton symport
   Deoxyadenosine [extracellular space] + H+ [extracellular space] => Deoxyadenosine [cytosol] + H+ [cytosol]
   Genes: WP_062476592.1

9. Deoxycytidine transport in via proton symport
   Deoxycytidine [extracellular space] + H+ [extracellular space] => Deoxycytidine [cytosol] + H+ [cytosol]
   Genes: WP_062476592.1

10. D lactate transport via proton symport
   H+ [extracellular space] + D-Lactate [extracellular space] <=> H+ [cytosol] + D-Lactate [cytosol]
   Genes: WP_082633146.1

11. Deoxyuridine transport in via proton symport
   Deoxyuridine [extracellular space] + H+ [extracellular space] => Deoxyuridine [cytosol] + H+ [cytosol]
   Genes: WP_062476592.1

12. D-glucose transport in via proton symport
   D-Glucose [extracellular space] + H+ [extracellular space] => D-Glucose [cytosol] + H+ [cytosol]
   Genes: WP_062482913.1

13. Glyceraldehyde facilitated diffusion
   D-Glyceraldehyde [extracellular space] <=> D-Glyceraldehyde [cytosol]

14. Glycolate transport via proton symport, reversible
   Glycolate [extracellular space] + H+ [extracellular space] <=> Glycolate [cytosol] + H+ [cytosol]
   Genes: WP_082633146.1

15. Glycine reversible transport via proton symport
   Glycine [extracellular space] + H+ [extracellular space] <=> Glycine [cytosol] + H+ [cytosol]
   Genes: WP_062484066.1

16. H2O transport via diffusion
   H2O [extracellular space] <=> H2O [cytosol]
   Genes: none (spontaneous)

17. H2St
   Hydrogen sulfide [extracellular space] <=> Hydrogen sulfide [cytosol]
   Genes: none (spontaneous)

18. Potassium reversible transport  via proton symport
   H+ [extracellular space] + Potassium [extracellular space] => H+ [cytosol] + Potassium [cytosol]
   Genes: WP_062477121.1 or WP_062483598.1

19. L lactate reversible transport via proton symport
   H+ [extracellular space] + L-Lactate [extracellular space] <=> H+ [cytosol] + L-Lactate [cytosol]
   Genes: WP_082633146.1

20. Sodium proton antiporter  HNA is 11
   Sodium [cytosol] + H+ [extracellular space] => H+ [cytosol] + Sodium [extracellular space]
   Genes: WP_062475570.1 or WP_062480185.1 or WP_062480738.1 or WP_062480740.1 or WP_062480744.1 or WP_062481987.1

21. Ammonia reversible transport
   Ammonium [extracellular space] <=> Ammonium [cytosol]
   Genes: WP_062476578.1 (can also be spontaneous)

22. NO transport (diffusion)
   Nitric oxide [extracellular space] <=> Nitric oxide [cytosol]

23. O2 transport  diffusion
   O2 [extracellular space] <=> O2 [cytosol]
   Genes: none (spontaneous)

24. Phosphate reversible transport via symport
   H+ [extracellular space] + Phosphate [extracellular space] <=> H+ [cytosol] + Phosphate [cytosol]
   Genes: WP_062480415.1 or WP_062481607.1 or WP_062484177.1

25. L proline reversible transport via proton symport
   H+ [extracellular space] + L-Proline [extracellular space] <=> H+ [cytosol] + L-Proline [cytosol]
   Genes: WP_062483162.1 or WP_062483983.1

26. Na+/Proline-L symporter
   Sodium [extracellular space] + L-Proline [extracellular space] => Sodium [cytosol] + L-Proline [cytosol]
   Genes: WP_062475773.1 or WP_062483983.1

27. Putrescine/ornithine antiporter
   Ornithine [cytosol] + Putrescine [extracellular space] <=> Putrescine [cytosol] + Ornithine [extracellular space]
   Genes: WP_062480649.1

28. Pyridoxine transport via diffusion
   Pyridoxine [extracellular space] <=> Pyridoxine [cytosol]

29. SO4t4 2
   2 Sodium [extracellular space] + Sulfate [extracellular space] => 2 Sodium [cytosol] + Sulfate [cytosol]
   Genes: WP_062479101.1

30. Spermidine transport out via proton antiport
   Spermidine [cytosol] + H+ [extracellular space] => H+ [cytosol] + Spermidine [extracellular space]

31. Uridine transport in via proton symport
   H+ [extracellular space] + Uridine [extracellular space] => H+ [cytosol] + Uridine [cytosol]
   Genes: WP_062476592.1